Organism: Caballeronia calidae. Proteins placed by automatic annotation (unreviewed entries).

Member: preQ1 synthase (EC 1.7.1.13). Genes: queF (AWB78_03549, A0A158C7M0)
  7-aminomethyl-7-carbaguanine + 2 NADP(+) = 7-cyano-7-carbaguanine + 2 NADPH + 3 H(+) [RHEA:13409]
Member: tRNA-guanosine(34) preQ1 transglycosylase (EC 2.4.2.29). Genes: tgt (AWB78_02284, A0A158B4V2)
  7-aminomethyl-7-carbaguanine + guanosine(34) in tRNA = 7-aminomethyl-7-carbaguanosine(34) in tRNA + guanine [RHEA:24104]
Member: S-adenosylmethionine:tRNA ribosyltransferase-isomerase (EC 2.4.99.17). Genes: queA (AWB78_02285, A0A158B4W7)
  7-aminomethyl-7-carbaguanosine(34) in tRNA + S-adenosyl-L-methionine = epoxyqueuosine(34) in tRNA + adenine + L-methionine + 2 H(+) [RHEA:32155]
Member: epoxyqueuosine reductase (EC 1.17.99.6). Genes: queG (AWB78_03015, A0A158BSP5)
  epoxyqueuosine(34) in tRNA + AH2 = queuosine(34) in tRNA + A + H2O [RHEA:32159]

Pathway: tRNA-queuosine biosynthesis (trna modification) in Caballeronia calidae.
